L-serine biosynthesis in Chryseobacterium aquifrigidense

Class: Amino-acid biosynthesis. Proteins placed by automatic annotation (unreviewed entries).

Sub-pathway: L-serine from 3-phospho-D-glycerate
Step 2 of 3: phosphoserine transaminase (EC 2.6.1.52). Genes: serC (FB551_0839, A0A543EHT8)
  O-phospho-L-serine + 2-oxoglutarate = 3-phosphooxypyruvate + L-glutamate [RHEA:14329]
  4-(phosphooxy)-L-threonine + 2-oxoglutarate = (R)-3-hydroxy-2-oxo-4-phosphooxybutanoate + L-glutamate [RHEA:16573]
